ABC transporters - Methylotenera mobilis
KEGG pathway mmb02010
Organism: Methylotenera mobilis (Prokaryotes > Bacteria > Betaproteobacteria > Methylotenera)
Derived from the reference map by orthology, which does not show that the pathway is active here.
Class: Environmental Information Processing > Membrane transport

Interactions and regulation (reference wiring, genes placed by orthology):
Sulfate/Thiosulfate is linked to the complex of Mmol_0202 [cysA] + Mmol_0203 [cysW] + Mmol_0204 [cysU] + Mmol_0797 [cysP] (relation type not given).
Orthophosphate is linked to the complex of Mmol_1693 [pstB] + Mmol_1692 [pstA] + Mmol_1691 [pstC] + Mmol_1690 [pstS] (relation type not given).
Nitrate/Nitrite/Cyanate is linked to the complex of Mmol_1654 [nrtC] + Mmol_1655 [nrtB] + Mmol_1656 [nrtA] (relation type not given).
Lipopolysaccharide is linked to the complex of Mmol_1029 [wzt] + Mmol_1028 [wzm] (relation type not given).
Alkanesulfonate is linked to the complex of Mmol_0103 [ssuB] + Mmol_0106 [ssuC]/Mmol_0107 [ssuC] + Mmol_0105 [ssuA] (relation type not given).
Molybdate is linked to the complex of Mmol_2130 [modC] + Mmol_2129 [modB] + Mmol_2128 [modA] (relation type not given).
Lipoprotein is linked to the complex of Mmol_0642 [lolD] + Mmol_0641 [lolC_E_F] (relation type not given).
Lipopolysaccharide is linked to the complex of Mmol_2165 [lptB] + Mmol_2207 [lptG] + Mmol_2206 [lptF] (relation type not given).
Phospholipid is linked to the complex of Mmol_0300 [mlaF] + Mmol_0301 [mlaE] + Mmol_0303 [mlaC] + Mmol_0302 [mlaD] + Mmol_0304 [mlaB] (relation type not given).

Genes:
Mmol_0797: sulfate ABC transporter, periplasmic sulfate-binding protein [K02048]
Mmol_0206: sulfate ABC transporter, periplasmic sulfate-binding protein [K23163]
Mmol_0204: sulfate ABC transporter, inner membrane subunit CysT [K02046]
Mmol_0203: sulfate ABC transporter, inner membrane subunit CysW [K02047]
Mmol_0202: sulfate ABC transporter, ATPase subunit [K02045; EC 7.3.2.3]
Mmol_1656: nitrate transporter periplasmic component [K15576]
Mmol_1655: nitrate ABC transporter, inner membrane subunit [K15577]
Mmol_1654: nitrate ABC transporter, ATPase subunits C and D [K15578; EC 7.3.2.4]
Mmol_0105: nitrate/sulfonate/bicarbonate ABC transporter periplasmic ligand-binding protein [K15553]
Mmol_0106: binding-protein-dependent transport systems inner membrane component [K15554]
Mmol_0107: binding-protein-dependent transport systems inner membrane component [K15554]
Mmol_0103: ABC transporter related [K15555; EC 7.6.2.14]
Mmol_2128: molybdenum ABC transporter, periplasmic molybdate-binding protein [K02020]
Mmol_2129: molybdate ABC transporter, inner membrane subunit [K02018]
Mmol_2130: ABC transporter related [K02017; EC 7.3.2.5]
Mmol_0303: toluene tolerance family protein [K07323]
Mmol_0302: Mammalian cell entry related domain protein [K02067]
Mmol_0301: protein of unknown function DUF140 [K02066]
Mmol_0304: hypothetical protein [K07122]
Mmol_0300: ABC transporter related [K02065]
Mmol_1690: phosphate binding protein [K02040]
Mmol_1691: phosphate ABC transporter, inner membrane subunit PstC [K02037]
Mmol_1692: phosphate ABC transporter, inner membrane subunit PstA [K02038]
Mmol_1693: phosphate ABC transporter, ATPase subunit [K02036; EC 7.3.2.1]
Mmol_1028: ABC-2 type transporter [K09690]
Mmol_1029: ABC transporter related [K09691; EC 7.5.2.14]
Mmol_0641: lipoprotein releasing system, transmembrane protein, LolC/E family [K09808]
Mmol_0642: lipoprotein releasing system, ATP-binding protein [K09810; EC 7.6.2.-]
Mmol_2206: permease YjgP/YjgQ family protein [K07091]
Mmol_2207: permease YjgP/YjgQ family protein [K11720]
Mmol_2165: ABC transporter related [K06861; EC 7.5.2.5]
Mmol_1754: protein of unknown function DUF214 [K09811]
Mmol_1753: Sigma 54 interacting domain protein [K09812]
Mmol_0648: lipid A ABC exporter, fused ATPase and inner membrane subunits MsbA [K11085; EC 7.5.2.6]
Mmol_0474: ABC transporter related [K11004]
Mmol_1445: ABC transporter related [K18893]
Mmol_0778: type I secretion system ATPase [K12541]
